Organism: Stutzerimonas kirkiae. Proteins placed by automatic annotation (unreviewed entries).

Sub-pathway: (S)-malate from isocitrate
Step 2 of 2: malate synthase (EC 2.3.3.9). Genes: glcB (DNJ96_14880, A0A4Q9R3I1)
  glyoxylate + acetyl-CoA + H2O = (S)-malate + CoA + H(+) [RHEA:18181]

Pathway: glyoxylate cycle (carbohydrate metabolism) in Stutzerimonas kirkiae.
